Aeromonas hydrophila AC133

Carbohydrate-active enzymes of this genome, by CAZy family (locus or protein name [GenBank protein]).
Taxonomy ID: 644
Lineage: cellular organisms; Bacteria; Pseudomonadati; Pseudomonadota; Gammaproteobacteria; Aeromonadales; Aeromonadaceae; Aeromonas
Glycoside Hydrolases (GH) in 49 proteins; GlycosylTransferases (GT) in 35 proteins; Carbohydrate Esterases (CE) in 4 proteins; Auxiliary Activitys (AA) in 1 proteins; Carbohydrate-Binding Modules (CBM) in 19 proteins

GH1 (1): MOO39_10270 [UUT52454.1]
GH2 (2): MOO39_22395 (EbgA) [UUT50442.1]; MOO39_00910 [UUT50765.1]
GH3 (1): MOO39_08535 [UUT52131.1]
GH4 (1): MOO39_22865 [UUT50523.1]
GH9 (1): MOO39_06115 [UUT51695.1]
GH13 (6): MOO39_19105 [UUT49828.1]; MOO39_20850 [UUT50155.1]; MOO39_02340 (TreC) [UUT51024.1]; MOO39_05705 [UUT51624.1]; MOO39_16850 [UUT49409.1]; MOO39_16445 [UUT49331.1]
GH18+CBM5+CBM5 (1): MOO39_18110 [UUT49644.1]
GH19 (1): MOO39_13270 [UUT48735.1]
GH19+CBM5 (1): MOO39_12115 [UUT48529.1]
GH20 (2): MOO39_06105 [UUT51693.1]; MOO39_14935 [UUT49040.1]
GH23 (7): MOO39_18225 [UUT49667.1]; MOO39_21615 [UUT52825.1]; MOO39_16450 [UUT52791.1]; MOO39_02510 (MltC) [UUT51051.1]; MOO39_13685 (MltF) [UUT48806.1]; MOO39_14785 [UUT49014.1]; MOO39_12550 [UUT48603.1]
GH23+CBM50+CBM50+CBM50 (1): MOO39_14755 [UUT52784.1]
GH24 (1): MOO39_18370 [UUT49696.1]
GH32 (1): MOO39_06755 [UUT51814.1]
GH33 (1): MOO39_16265 (fragment) [UUT49297.1]
GH36 (2): MOO39_19275 (AsT) [UUT49861.1]; MOO39_13005 [UUT48691.1]
GH63 (1): MOO39_06025 (YgjK) [UUT51677.1]
GH73 (1): MOO39_07475 (FlgJ) [UUT51948.1]
GH77 (1): MOO39_03445 (MalQ) [UUT51210.1]
GH84 (1): MOO39_15220 [UUT49096.1]
GH102 (1): MOO39_11975 (MltA) [UUT48501.1]
GH103 (3): MOO39_05285 (MltB) [UUT51542.1]; MOO39_10485 [UUT52490.1]; MOO39_14875 (MltB) [UUT49029.1]
GH108 (1): MOO39_15525 [UUT49156.1]
GHnc (3): MOO39_20255 [UUT50039.1]; MOO39_19810 [UUT49956.1]; MOO39_11560 (MltG) [UUT52696.1]
GT1 (2): MOO39_05175 [UUT51520.1]; MOO39_18855 [UUT52800.1]
GT2 (7): MOO39_18040 (ArnC) [UUT49631.1]; MOO39_07165 [UUT51892.1]; MOO39_07145 (fragment) [UUT51888.1]; MOO39_22580 [UUT50471.1]; MOO39_04610 [UUT51416.1]; MOO39_16835 [UUT49406.1]; MOO39_07160 [UUT51891.1]
GT4 (3): MOO39_07220 [UUT51901.1]; MOO39_07150 [UUT51889.1]; MOO39_07240 [UUT51905.1]
GT4+CE4 (1): MOO39_00455 [UUT50677.1]
GT5 (1): MOO39_02435 (GlgA) [UUT51037.1]
GT9 (4): MOO39_00205 [UUT50635.1]; MOO39_00475 [UUT50681.1]; MOO39_22585 [UUT50472.1]; MOO39_22575 (WaaF) [UUT50470.1]
GT19 (1): MOO39_16980 (LpxB) [UUT49435.1]
GT25 (1): MOO39_00465 [UUT50679.1]
GT28 (1): MOO39_02025 (MurG) [UUT50967.1]
GT30 (1): MOO39_22570 (WaaA) [UUT50469.1]
GT35 (1): MOO39_12450 [UUT48585.1]
GT51 (4): MOO39_03905 (MrcB) [UUT51299.1]; MOO39_10455 (MtgA) [UUT52756.1]; MOO39_05590 [UUT51601.1]; MOO39_14090 (PbpC) [UUT48879.1]
GT83 (1): MOO39_18055 (ArnT) [UUT49634.1]
GT104 (1): MOO39_05435 (EarP) [UUT51571.1]
GT119 (2): MOO39_05295 (RodA) [UUT51544.1]; MOO39_02020 (FtsW) [UUT50966.1]
GT121 (1): MOO39_00460 [UUT50678.1]
GTnc (3): MOO39_16845 [UUT49408.1]; MOO39_07215 [UUT51900.1]; MOO39_14005 (PseG) [UUT48863.1]
CE9 (2): MOO39_19265 (NagA) [UUT49859.1]; MOO39_14950 (NagA) [UUT49043.1]
CE11 (1): MOO39_02050 (LpxC) [UUT50972.1]
AA10+CBM73 (1): MOO39_20275 (GbpA) [UUT50043.1]
CBM5+GH19+CBM73 (1): MOO39_18100 [UUT52796.1]
CBM34+GH13 (1): MOO39_00670 (MalZ) [UUT50719.1]
CBM41+CBM48+GH13 (1): MOO39_20180 (PulA) [UUT50025.1]
CBM48+GH13 (3): MOO39_03455 (GlgX) [UUT51212.1]; MOO39_03450 (GlgB) [UUT51211.1]; MOO39_12265 (GlgX) [UUT48550.1]
CBM50 (2): MOO39_22140 [UUT50391.1]; MOO39_18685 [UUT49754.1]
CBM50+CBM50 (1): MOO39_19150 [UUT49836.1]
CBM73+GH18+CBM5 (1): MOO39_04380 [UUT52720.1]
CBMnc (2): MOO39_19965 [UUT49985.1]; MOO39_00135 [UUT50621.1]